A KEGG organism pathway
Organism: Curtobacterium sp. BH-2-1-1 (Prokaryotes > Bacteria > Actinomycetota > Curtobacterium)
Genes are placed on KEGG's reference pathway by orthology. The organism may not use every step.

[Reactions]
Digalactosylceramide => Galactosylceramide. Digalactosylceramide + H2O <=> Galactosylceramide + D-Galactose (R04019, EC 3.2.1.22). Catalysed by alpha-galactosidase: BJK06_01880; alpha-galactosidase: BJK06_13085, BJK06_14925, BJK06_14955.
Lactosylceramide => Glucosylceramide. Lactosylceramide + H2O <=> Glucosylceramide + D-Galactose (R03355, EC 3.2.1.23). Catalysed by beta-galactosidase: BJK06_05880.
Gangliotriaosylceramide-II3 sulfate => Lactosylceramide sulfate. Gangliotriaosylceramide-II3 sulfate + H2O <=> Lactosylceramide sulfate + N-Acetyl-D-galactosamine (R12963, EC 3.2.1.52). Catalysed by hexosaminidase: BJK06_05670, BJK06_07555.
Globoside => alpha-D-Galactosyl-(1->4)-beta-D-galactosyl-(1->4)-beta-D-glucosyl-(1<->1)-ceramide. alpha-D-Galactosyl-(1->4)-beta-D-galactosyl-(1->4)-beta-D-glucosyl-(1<->1)-ceramide + N-Acetyl-D-galactosamine <=> Globoside + H2O (R04184, EC 3.2.1.52). Catalysed by hexosaminidase: BJK06_05670, BJK06_07555.
alpha-D-Galactosyl-(1->4)-beta-D-galactosyl-(1->4)-beta-D-glucosyl-(1<->1)-ceramide => Lactosylceramide. alpha-D-Galactosyl-(1->4)-beta-D-galactosyl-(1->4)-beta-D-glucosyl-(1<->1)-ceramide + H2O <=> D-Galactose + Lactosylceramide (R03618, EC 3.2.1.22). Catalysed by alpha-galactosidase: BJK06_01880; alpha-galactosidase: BJK06_13085, BJK06_14925, BJK06_14955.
N-Acetyl-D-galactosaminyl-(N-acetylneuraminyl)-D-galactosyl-D-glucosylceramide => GM3. N-Acetyl-D-galactosaminyl-(N-acetylneuraminyl)-D-galactosyl-D-glucosylceramide + H2O <=> GM3 + N-Acetyl-D-galactosamine (R04586, EC 3.2.1.52). Catalysed by hexosaminidase: BJK06_05670, BJK06_07555.
GA2 => Lactosylceramide. GA2 + H2O <=> Lactosylceramide + N-Acetyl-D-galactosamine (R03492, EC 3.2.1.52). Catalysed by hexosaminidase: BJK06_05670, BJK06_07555.

Name of this pathway: Sphingolipid metabolism - Curtobacterium sp. BH-2-1-1
KEGG pathway cub00600
Class: Metabolism > Lipid metabolism
